Organism: Halanaerobium hydrogeniformans. Proteins placed by automatic annotation (unreviewed entries).

Sub-pathway: lipid IV(A) from (3R)-3-hydroxytetradecanoyl-[acyl-carrier-protein] and UDP-N-acetyl-alpha-D-glucosamine
Step 1 of 6: acyl-[acyl-carrier-protein]--UDP-N-acetylglucosamine O-acyltransferase (EC 2.3.1.129). Genes: lpxA (Halsa_0422, E4RP71)
  a (3R)-hydroxyacyl-[ACP] + UDP-N-acetyl-alpha-D-glucosamine = a UDP-3-O-[(3R)-3-hydroxyacyl]-N-acetyl-alpha-D-glucosamine + holo-[ACP] [RHEA:67812]
Step 2 of 6: UDP-3-O-acyl-N-acetylglucosamine deacetylase (EC 3.5.1.108). Genes: lpxC (Halsa_0420, E4RP69)
  a UDP-3-O-[(3R)-3-hydroxyacyl]-N-acetyl-alpha-D-glucosamine + H2O = a UDP-3-O-[(3R)-3-hydroxyacyl]-alpha-D-glucosamine + acetate [RHEA:67816]
Step 6 of 6: tetraacyldisaccharide 4'-kinase (EC 2.7.1.130). Genes: lpxK (Halsa_2136, E4RJY1)
  a lipid A disaccharide + ATP = a lipid IVA + ADP + H(+) [RHEA:67840]

Pathway: lipid IV(A) biosynthesis (glycolipid biosynthesis) in Halanaerobium hydrogeniformans.
